MapMan bin: Cell wall organisation > pectin > modification and degradation
Species: Marchantia polymorpha
Database: MapMan bin assignment (PLAZA 5.0)
Identifier: 21.3.5
Parent bin: Cell wall organisation > pectin
Child terms with annotated genes: Cell wall organisation > pectin > modification and degradation > polygalacturonase activities (1); Cell wall organisation > pectin > modification and degradation > pectate lyase (4); Cell wall organisation > pectin > modification and degradation > pectin acetylesterase (4)

Cell wall organisation > pectin > modification and degradation > polygalacturonase activities (1):
Mapoly0067s0080

Cell wall organisation > pectin > modification and degradation > pectate lyase (4):
- Mapoly0007s0096
- Mapoly0008s0203
- Mapoly0064s0120
- Mapoly0069s0096

Cell wall organisation > pectin > modification and degradation > pectin acetylesterase (4):
Mapoly0089s0001, Mapoly0010s0172, Mapoly0272s0001, Mapoly0004s0295
